A KEGG organism pathway
Organism: Thermococcus celer (Prokaryotes > Archaea > Methanobacteriota > Thermococcus)
Derived from the reference map by orthology, which does not show that the pathway is active here.
Only part of this genome's gene assignments is listed here.

[Reaction sequence 1]
(1) D-Fructose 6-phosphate <=> D-arabino-Hex-3-ulose 6-phosphate. D-arabino-Hex-3-ulose 6-phosphate <=> D-Fructose 6-phosphate (R05339, EC 5.3.1.27). Catalysed by 3-hexulose-6-phosphate synthase / 6-phospho-3-hexuloisomerase: A3L02_00185.
(2) D-arabino-Hex-3-ulose 6-phosphate <=> D-Ribulose 5-phosphate. D-Ribulose 5-phosphate + Formaldehyde <=> D-arabino-Hex-3-ulose 6-phosphate (R05338, EC 4.1.2.43). Catalysed by 3-hexulose-6-phosphate synthase / 6-phospho-3-hexuloisomerase: A3L02_00185.
(3) D-Ribulose 5-phosphate <=> D-Ribose 5-phosphate. D-Ribose 5-phosphate <=> D-Ribulose 5-phosphate (R01056, EC 5.3.1.6). Catalysed by ribose 5-phosphate isomerase A: A3L02_09915.

[Reaction sequence 2 (genes listed for only part of it)]
(1) D-Fructose 6-phosphate + D-Glyceraldehyde 3-phosphate <=> D-Erythrose 4-phosphate + D-Xylulose 5-phosphate (R01067, EC 2.2.1.1). Catalysed by transketolase: A3L02_04695, A3L02_04700.
(2) D-Erythrose 4-phosphate + D-Fructose 6-phosphate <=> Sedoheptulose 7-phosphate + D-Glyceraldehyde 3-phosphate. Reaction R08575.
(3) Sedoheptulose 7-phosphate + D-Glyceraldehyde 3-phosphate <=> D-Ribose 5-phosphate + D-Xylulose 5-phosphate (R01641, EC 2.2.1.1). Catalysed by transketolase: A3L02_04695, A3L02_04700.
(4) D-Xylulose 5-phosphate <=> D-Ribulose 5-phosphate. Reaction R01529.
(5) D-Ribulose 5-phosphate <=> D-Ribose 5-phosphate. Reaction R01056 (A3L02_09915), as in step 3 of reaction sequence 1.

[Further reactions]
D-Fructose 6-phosphate <=> alpha-D-Glucose 6-phosphate. alpha-D-Glucose 6-phosphate <=> D-Fructose 6-phosphate (R13199, EC 5.3.1.9). Catalysed by glucose-6-phosphate isomerase, archaeal: A3L02_00515.
alpha-D-Glucose 6-phosphate <=> beta-D-Glucose 6-phosphate (R02739, EC 5.3.1.9). Catalysed by glucose-6-phosphate isomerase, archaeal: A3L02_00515.
D-Fructose 1,6-bisphosphate <=> D-Glyceraldehyde 3-phosphate. D-Fructose 1,6-bisphosphate <=> Glycerone phosphate + D-Glyceraldehyde 3-phosphate (R01068, EC 4.1.2.13). Catalysed by fructose 1,6-bisphosphate aldolase/phosphatase: A3L02_06470; fructose-bisphosphate aldolase, class I: A3L02_03020.
D-Ribose 5-phosphate <=> 5-Phospho-alpha-D-ribose 1-diphosphate. ATP + D-Ribose 5-phosphate <=> AMP + 5-Phospho-alpha-D-ribose 1-diphosphate (R01049, EC 2.7.6.1). Catalysed by ribose-phosphate pyrophosphokinase: A3L02_05880.
D-Glyceraldehyde => D-Glycerate. D-Glyceraldehyde + H2O + Oxidized ferredoxin <=> D-Glycerate + H+ + Reduced ferredoxin (R08571, EC 1.2.7.5). Catalysed by aldehyde:ferredoxin oxidoreductase: A3L02_00390, A3L02_02725, A3L02_08305, A3L02_09150.
D-Glyceraldehyde 3-phosphate => 3-Phospho-D-glycerate. D-Glyceraldehyde 3-phosphate + NADP+ + H2O <=> 3-Phospho-D-glycerate + NADPH + H+ (R01058, EC 1.2.1.90). Catalysed by glyceraldehyde-3-phosphate dehydrogenase [NAD(P)+]: A3L02_05455.
D-Glyceraldehyde 3-phosphate => 3-Phospho-D-glycerate. D-Glyceraldehyde 3-phosphate + NAD+ + H2O <=> 3-Phospho-D-glycerate + NADH + H+ (R10860, EC 1.2.1.90). Catalysed by glyceraldehyde-3-phosphate dehydrogenase [NAD(P)+]: A3L02_05455.
D-Fructose 1,6-bisphosphate => D-Fructose 6-phosphate. D-Fructose 1,6-bisphosphate + H2O <=> D-Fructose 6-phosphate + Orthophosphate (R00762, EC 3.1.3.11). Catalysed by fructose 1,6-bisphosphate aldolase/phosphatase: A3L02_06470.
D-Fructose 6-phosphate => D-Fructose 1,6-bisphosphate. ADP + D-Fructose 6-phosphate <=> AMP + D-Fructose 1,6-bisphosphate (R05805, EC 2.7.1.146). Catalysed by ADP-dependent phosphofructokinase/glucokinase: A3L02_00520, A3L02_03710.
alpha-D-Glucose 6-phosphate <=> beta-D-Fructose 6-phosphate (R02740, EC 5.3.1.9). Catalysed by glucose-6-phosphate isomerase, archaeal: A3L02_00515.
D-Glycerate => 2-Phospho-D-glycerate. D-Glycerate + ATP <=> 2-Phospho-D-glycerate + ADP (R08572, EC 2.7.1.165). Catalysed by glycerate 2-kinase: A3L02_05535.
alpha-D-Ribose 1-phosphate <=> D-Ribose 5-phosphate (R01057, EC 5.4.2.2, 5.4.2.7). Catalysed by phosphomannomutase / phosphoglucomutase: A3L02_00545; phosphopentomutase: A3L02_08100.
2-Deoxy-D-ribose 1-phosphate <=> 2-Deoxy-D-ribose 5-phosphate (R02749, EC 5.4.2.7). Catalysed by phosphopentomutase: A3L02_08100.
2-Deoxy-D-ribose 5-phosphate <=> D-Glyceraldehyde 3-phosphate. 2-Deoxy-D-ribose 5-phosphate <=> D-Glyceraldehyde 3-phosphate + Acetaldehyde (R01066, EC 4.1.2.4). Catalysed by deoxyribose-phosphate aldolase: A3L02_07875.
D-Ribose 1,5-bisphosphate <=> D-Ribulose 1,5-bisphosphate (R10555, EC 5.3.1.29). Catalysed by ribose 1,5-bisphosphate isomerase: A3L02_04540.
alpha-D-Ribose 1-phosphate => D-Ribose 1,5-bisphosphate. ADP + alpha-D-Ribose 1-phosphate <=> AMP + D-Ribose 1,5-bisphosphate (R11535, EC 2.7.1.212). Catalysed by alpha-D-ribose-1-phosphate 5-kinase (ADP): A3L02_06755.

Name of this pathway: Pentose phosphate pathway - Thermococcus celer
KEGG pathway tce00030
Class: Metabolism > Carbohydrate metabolism

[Modules complete in this genome]
PRPP biosynthesis, ribose-5P => PRPP (M00005)
Pentose phosphate pathway, archaea, fructose-6P => ribose-5P (M00580)
Pentose bisphosphate pathway (nucleoside degradation), archaea, nucleoside/NMP => 3-PGA/glycerone phosphate (M00968)
